Glycerol fermentation in Cryomyces minteri

Class: Polyol metabolism. Proteins placed by automatic annotation (unreviewed entries).

Sub-pathway: glycerone phosphate from glycerol (oxidative route)
Step 2 of 2: glycerone kinase (EC 2.7.1.29); triokinase (EC 2.7.1.28). Genes: B0A49_06834 (A0A4U0WN69), B0A49_05597 (A0A4U0WY92), B0A49_00090 (A0A4V5NIJ3)
  dihydroxyacetone + ATP = dihydroxyacetone phosphate + ADP + H(+) [RHEA:15773]
  D-glyceraldehyde + ATP = D-glyceraldehyde 3-phosphate + ADP + H(+) [RHEA:13941]
